One subsystem of AGORA2 Cohnella laeviribosi DSM 21336, a genome-scale metabolic model of Cohnella laeviribosi DSM 21336, version 2.01: 7 reactions and 5 genes.

1. 3-hydroxybutyryl-CoA dehydratase, EC 4.2.1.55
   4-Hydroxybutyryl-CoA <-> 3-Butenoyl-CoA + Water  (cytosol)
   Genes: F560_RS0107380
   MetaNetX MNXR9004

2. Vinylacetyl-CoA delta3-delta2-isomerase, EC 5.3.3.3
   3-Butenoyl-CoA <-> crotonoyl-CoA(4-)  (cytosol)
   Genes: F560_RS0107380
   MetaNetX MNXR6253

3. acyl-CoA dehydrogenase (butanoyl-CoA), EC 1.3.8.1
   crotonoyl-CoA(4-) + proton + Nicotinamide adenine dinucleotide - reduced <-> Butanoyl-CoA + Nicotinamide adenine dinucleotide  (cytosol)
   Genes: F560_RS0115715 or F560_RS0101860
   MetaNetX MNXR410

4. acyl-CoA dehydrogenase (hexanoyl-CoA), EC 1.3.8.1
   proton + trans-Hex-2-enoyl-CoA + Nicotinamide adenine dinucleotide - reduced <-> Hexanoyl-CoA (n-C6:0CoA) + Nicotinamide adenine dinucleotide  (cytosol)
   Genes: F560_RS0115715
   MetaNetX MNXR413

5. R R butanediol dehydrogenase, EC 1.1.1.4
   R R 2 3 Butanediol + Nicotinamide adenine dinucleotide <-> (R)-Acetoin + proton + Nicotinamide adenine dinucleotide - reduced  (cytosol)
   Genes: F560_RS0115650
   MetaNetX MNXR79587

6. acetoacetyl-CoA reductase reversible
   Acetoacetyl-CoA + proton + Nicotinamide adenine dinucleotide phosphate - reduced -> (S)-3-hydroxybutanoyl-CoA(4-) + Nicotinamide adenine dinucleotide phosphate  (cytosol)
   Genes: F560_RS0109105

7. (S,S)-Butane-2,3-diol:NAD+ oxidoreductase, EC 1.1.1.76
   (S,S)-2,3-Butanediol + Nicotinamide adenine dinucleotide <-> (S)-Acetoin + proton + Nicotinamide adenine dinucleotide - reduced  (cytosol)
   Genes: F560_RS0115650
   MetaNetX MNXR7182

Genes: F560_RS0107380, F560_RS0115715, F560_RS0101860, F560_RS0115650, F560_RS0109105

Subsystem: Butanoate metabolism